Carbohydrate metabolism > trehalose metabolism > trehalase
Citrus clementina, MapMan bin assignment (PLAZA 5.0)

Identifier: 3.3.3
Parent bin: Carbohydrate metabolism > trehalose metabolism

Genes assigned to this bin (3):
- Ciclev10033306m.g
- LOC18046833 (trehalase)
- LOC18043087 (probable trehalase)
